Gut microbiome atlas model msp_1239: Propanoate metabolism
Organism: unclassified Christensenellaceae-Catabacteriaceae (metagenomic species pangenome msp_1239)
3 reactions.
The model file names no subsystems; reactions are grouped by the subsystem or pathway that their identifiers have in BiGG, VMH, KEGG or MetaCyc, so a group may be only a fragment of its pathway.

1. acetyl-CoA:phosphate acetyltransferase (rxn00670), EC 2.3.1.8
   Phosphate + H+ + Propionyl-CoA ⇌ CoA + Propionyl phosphate  (cytosol)

2. ATP:acetate phosphotransferase (rxn00985), EC 2.7.2.1, 2.7.2.15
   ADP + Propionyl phosphate → ATP + H+ + Propionate  (cytosol)

3. 2-Hydroxybutyrate:NAD+ oxidoreductase (rxn00741), EC 1.1.1.27
   NADH + H+ + 2-Oxobutyrate → NAD + 2-Hydroxybutyrate  (cytosol)